FAD biosynthesis in Tenacibaculum todarodis

Class: Cofactor biosynthesis. Proteins placed by automatic annotation (unreviewed entries).

Sub-pathway: FAD from FMN
Step 1 of 1: FAD synthase (EC 2.7.7.2); riboflavin kinase (EC 2.7.1.26). Genes: LPB136_11750 (A0A1L3JLJ1)
  FMN + ATP + H(+) = FAD + diphosphate [RHEA:17237]
  riboflavin + ATP = FMN + ADP + H(+) [RHEA:14357]
